Pathway: mitochondria fission pathway
Species: Rattus rattus
Database: Rat Genome Database Pathway Ontology annotations
Description: The events leading to fission of mitochondria. Fission allows mitochondria to divide and grow and also to isolate and remove defective organelles.
Identifier: PW:0001998
Parent terms: part of mitochondria dynamics pathway
Evidence codes: ISO sequence orthology

Genes annotated directly (7):
- Dnm1l (dynamin 1L): ISO PMID:21683788
- Fis1 (fission, mitochondrial 1): ISO PMID:21683788
- Gdap1 (ganglioside induced differentiation associated protein 1): ISO PMID:21683788
- Mff (mitochondrial fission factor): ISO PMID:21683788
- Mief1 (mitochondrial elongation factor 1): ISO PMID:21683788
- Mtfp1 (mitochondrial fission process 1): ISO PMID:21683788
- Sh3glb1 (SH3 domain containing GRB2 like, endophilin B1): ISO PMID:21683788
